Organism: Panicum hallii
Source: PhalliiCyc enzyme list, placed on PMN pathways by enzyme name (computationally predicted pathway/genome database)

Steps:
1. S-adenosyl-L-methionine + GTP + a reduced two electron carrier => (8S)-3',8-cyclo-7,8-dihydroguanosine 5'-triphosphate + L-methionine + 5'-deoxyadenosine + an oxidized electron carrier + H+ (EC 4.1.99.22)
   enzyme: GTP 3',8'-cyclase, encoded by Pahal.7G178100, Pahal.5G212100, Pahal.6G134800
2. (8S)-3',8-cyclo-7,8-dihydroguanosine 5'-triphosphate => cyclic pyranopterin phosphate + diphosphate (EC 4.6.1.17)
   enzyme: cyclic pyranopterin monophosphate synthase, encoded by Pahal.7G178100, Pahal.5G212100
3. cyclic pyranopterin phosphate + 2 thiocarboxylated [small subunit of molybdopterin synthase] + H2O => molybdopterin + 2 small subunit of molybdopterin synthase + 3 H+ (EC 2.8.1.12)
   enzyme: molybdopterin synthase, encoded by Pahal.1G032100
   follows step 5
4. a small subunit of molybdopterin synthase + ATP + H+ => a carboxy-adenylated [small subunit of molybdopterin synthase] + diphosphate (EC 2.7.7.80)
   enzyme: molybdopterin-synthase adenylyltransferase, encoded by Pahal.7G242700, Pahal.4G311200
5. a carboxy-adenylated [small subunit of molybdopterin synthase] + a [molybdopterin synthase sulfurtransferase]-S-sulfanyl-L-cysteine + a reduced two electron carrier => a thiocarboxylated [small subunit of molybdopterin synthase] + a [molybdopterin synthase sulfurtransferase]-L-cysteine + AMP + an oxidized electron carrier + H+ (EC 2.8.1.11)
   enzyme: molybdopterin synthase sulfurtransferase, encoded by Pahal.7G242700, Pahal.4G311200
6. H+ + molybdopterin + ATP => adenylyl-molybdopterin + diphosphate (EC 2.7.7.75)
   no enzyme is linked to this step in the database
   follows step 3
7. adenylyl-molybdopterin + molybdate + H+ => MoO2-molybdopterin cofactor + AMP + H2O (EC 2.10.1.1)
   enzyme: molybdopterin molybdotransferase, encoded by Pahal.7G325300
8. L-cysteine + an [L-cysteine desulfurase]-L-cysteine <=> L-alanine + an [L-cysteine desulfurase]-S-sulfanyl-L-cysteine (EC 2.8.1.7)
   no enzyme is linked to this step in the database

Genes (7): Pahal.7G178100, Pahal.5G212100, Pahal.6G134800, Pahal.1G032100, Pahal.7G242700, Pahal.4G311200, Pahal.7G325300

The pathway described above is: molybdenum cofactor biosynthesis

Identifier: PWY-6823
Pathway class: Molybdenum-Containing Cofactor Biosynthesis
Linked pathways: molybdopterin -> molybdenum cofactor biosynthesis
Evidence in the reference record: experimental

Summary (from the reference record of this pathway):
General Background The transition element molybdenum (Mo) has been long known as an essential micronutrient across the kingdoms of plants, animals, fungi and bacteria. However, molybdate itself is catalytically inactive and, with the exception of bacterial nitrogenase, needs to be activated through complexation by a special cofactor. There are several molybdenum cofactors, including molybdopterin (MPT), guanylyl molybdenum cofactor (MGD), cytidylyl molybdenum cofactor, or others [PMID 1587808]. The chemical nature and biosynthesis of molybdenum cofactors have been investigated in detail in bacteria [PMID 7836363, 8514783, 8514782, 1587808, 14761975] and plants [PMID 16669776, 16784786, 12147719, 16234918, 9421926]. All of the different cofactors are synthesized from molybdopterin (MPT). The variability of the molybdenum cofactors found in bacteria is achieved by the attachment of GMP, AMP, IMP, or CMP to the phosphate group of MPT. The MPT structure is conserved in all organisms and it has been demonstrated that its biosynthesis is preserved in bacteria and plants alike. It is produced from GTP via cyclic pyranopterin monophosphate (precursor Z) in two steps catalyzed by cyclic pyranopterin monophosphate synthase and molybdopterin synthase [PMID 7890743]. The small subunits of MPT synthases from different organisms (such as the bacterial MoaD protein) contain a double glycine motif at the C terminus. The free carboxylate group of the terminal glycine is activated by an accessory protein (MoeB in bacteria, MOCS3 in humans and Cnx5 in plants) to a carboxy-adenylate form, which is then sulfurylated by a sulfurase, resulting in a thiocarboxylate. Each small subunit in the complex donates the sulfur atom of the thiocarboxylate to cyclic pyranopterin monophosphate, resulting in formation of molybdopterin [PMID 11459846]. The insertion of Mo into molybdopterin, forming the biologically active prosthetic group, is catalyzed in eukaryotes by a multifunctional two-domain protein. The protein first activates molybdopterin to adenylyl-molybdopterin [PMID 15504727, 9341109, 11554796, 12590921, 10823911] and then inserts molybdate into the cofactor in a step that involves AMP cleavage [PMID 16636046, 15504727]. In a somewhat analogous manner, in Escherichia coli the MoeA protein mediates ligation of Mo to molybdopterin while the MogA protein enhances this process in an ATP-dependent manner [PMID 17198377]. The insertion of Mo coincides with the release of copper bound to the molybdopterin dithiolate sulfur [PMID 15306815] which seems to play a more stabilizing role of MPT-AMP than being actively involved in Mo insertion [PMID 16636046]. About This Pathway A difference between the prokaryotic and eukaryotic pathways occurs early in the pathway. In the bacterial pathway, the cysteine desulfurase (IscS) transfers a sulfur atom from L-cysteine directly to the small subunit of the MPT synthase, MoaD. In the eukaryotic pathway the sulfur from L-cysteine is first transferred to a cysteine desulfurylase (NFS1) [PMID 18650437], which transfers it to the sulfurylase domain of MOCS3. The latter transfers the sulfur to the small subunit of the molybdopterin synthase. Other differences between the two pathways are at the enzyme level. Some of the eukaryotic enzymes are fusion proteins with two functional domains, each catalyzing a different step in the pathway, while the bacterial proteins are single domain enzymes and catalyze only a single step.
